Organism: Solanum tuberosum
Source: MapMan bin assignment (PLAZA 5.0)

ATP-binding component CcmA (1):
LOC102589782

MapMan bin: Cellular respiration > oxidative phosphorylation > cytochrome c > CCM cytochrome c maturation system (system I) > CcmABC complex
Identifier: 2.4.4.2.1
Parent bin: Cellular respiration > oxidative phosphorylation > cytochrome c > CCM cytochrome c maturation system (system I)
Child terms with annotated genes: Cellular respiration > oxidative phosphorylation > cytochrome c > CCM cytochrome c maturation system (system I) > CcmABC complex > ATP-binding component CcmA (1)
